A KEGG organism pathway
Organism: Maridesulfovibrio hydrothermalis (Prokaryotes > Bacteria > Thermodesulfobacteriota > Maridesulfovibrio)
Genes are placed on KEGG's reference pathway by orthology. The organism may not use every step.
Only part of this genome's gene assignments is listed here.

Reaction sequence 1:
1. L-Serine => O-Acetyl-L-serine. L-Serine + Acetyl-CoA <=> O-Acetyl-L-serine + CoA (R00586, EC 2.3.1.30). Catalysed by serine O-acetyltransferase: srpH (DESAM_20585).
2. O-Acetyl-L-serine + Hydrogen sulfide => L-Cysteine. O-Acetyl-L-serine + Hydrogen sulfide <=> L-Cysteine + Acetate (R00897, EC 2.5.1.47). Catalysed by cysteine synthase: cysK (DESAM_20586).

Reaction sequence 2:
1. Sulfate <=> Adenylyl sulfate. ATP + Sulfate <=> Diphosphate + Adenylyl sulfate (R00529, EC 2.7.7.4). Catalysed by sulfate adenylyltransferase: sat (DESAM_20547).
2. Adenylyl sulfate <=> Sulfite. AMP + Sulfite + FAD <=> Adenylyl sulfate + FADH2 (R08553, EC 1.8.99.2). Catalysed by adenylylsulfate reductase, subunit A: aprA (DESAM_20543); adenylylsulfate reductase, subunit B: DESAM_20544.
3. Sulfite <=> Protein-trisulfide. Protein-trisulfide + NAD+ + 3 H2O <=> Protein dithiol + Sulfite + NADH + H+ (R00861, EC 1.8.1.22). Catalysed by dissimilatory sulfite reductase alpha subunit: dsvA (DESAM_20117); dissimilatory sulfite reductase beta subunit: dsvB (DESAM_20116).
4. Protein-trisulfide <=> Hydrogen sulfide. Hydrogen sulfide + Protein dithiol + 2 p-Benzoquinone <=> Protein-trisulfide + 2 Hydroquinone (R13227, EC 1.8.5.10). Catalysed by [DsrC]-trisulfide reductase subunit M: hmeC (DESAM_20517); [DsrC]-trisulfide reductase subunit K: hmeD (DESAM_20518); [DsrC]-trisulfide reductase subunit J: hmeE (DESAM_20519); [DsrC]-trisulfide reductase subunit O: hmeA (DESAM_20520).

Reaction sequence 3 (genes listed for only part of it):
1. Sulfate <=> Adenylyl sulfate. Reaction R00529 (sat), as in step 1 of reaction sequence 2.
2. Adenylyl sulfate => 3'-Phosphoadenylyl sulfate. ATP + Adenylyl sulfate <=> ADP + 3'-Phosphoadenylyl sulfate (R00509, EC 2.7.1.25). Catalysed by adenylylsulfate kinase: DESAM_22620.
3. 3'-Phosphoadenylyl sulfate => Sulfite. Thioredoxin + 3'-Phosphoadenylyl sulfate <=> Thioredoxin disulfide + Sulfite + Adenosine 3',5'-bisphosphate (R02021, EC 1.8.4.8). Catalysed by phosphoadenosine phosphosulfate reductase: DESAM_20168.
4. Sulfite <=> Hydrogen sulfide. Reaction R00858 or R00859.

Further reactions:
  3'-Phosphoadenylyl sulfate => Adenylyl sulfate. 3'-Phosphoadenylyl sulfate + H2O <=> Adenylyl sulfate + Orthophosphate (R00508, EC 3.1.3.7). Catalysed by bifunctional oligoribonuclease and PAP phosphatase NrnA: DESAM_21697.
  Trithionate + HO- + NAD+ + 2 H2O <=> 3 HSO3- + NADH + H+ (R00295, EC 1.8.1.22). Catalysed by dissimilatory sulfite reductase alpha subunit: dsvA; dissimilatory sulfite reductase beta subunit: dsvB.

Name of this pathway: Sulfur metabolism - Maridesulfovibrio hydrothermalis
KEGG pathway dhy00920
Class: Metabolism > Energy metabolism

Modules complete in this genome:
  Cysteine biosynthesis, serine => cysteine (M00021)
